Regulon: OMERI05G19480 targets (part 2 of 4)
Species: Oryza meridionalis
Database: PlantRegMap
Method: promoter scan with the factor's binding motif, no further support

Genes with the motif in their promoter, continued:
OMERI02G32360 OMERI02G32390 OMERI02G32410 OMERI02G32500 OMERI02G32510 OMERI02G32540 OMERI02G32680 OMERI02G32700 OMERI02G32750 OMERI02G32760 OMERI02G32770 OMERI02G32870 OMERI02G32880 OMERI02G32890 OMERI02G32900 OMERI02G32910 OMERI02G32960 OMERI02G32970 OMERI02G32990 OMERI02G33000 OMERI02G33010 OMERI02G33020 OMERI02G33050 OMERI02G33060 OMERI02G33120
OMERI02G33170 OMERI02G33180 OMERI02G33200 OMERI02G33210 OMERI02G33220 OMERI02G33280 OMERI02G33290 OMERI02G33310 OMERI02G33320 OMERI02G33370 OMERI02G33410 OMERI02G33440 OMERI02G33450 OMERI02G33480 OMERI02G33510 OMERI02G33520 OMERI02G33530 OMERI02G33550 OMERI02G33590 OMERI02G33610 OMERI02G33620 OMERI02G33690 OMERI02G33720 OMERI02G33750 OMERI02G33800
OMERI02G33810 OMERI02G33820 OMERI02G33830 OMERI02G33870 OMERI02G33890 OMERI02G33900 OMERI02G33940 OMERI02G33960 OMERI02G33970 OMERI02G34000 OMERI02G34010 OMERI02G34090 OMERI02G34120 OMERI02G34170 OMERI02G34200 OMERI02G34210 OMERI02G34240 OMERI02G34280 OMERI02G34290 OMERI02G34310 OMERI02G34320 OMERI02G34360 OMERI02G34420 OMERI02G34430 OMERI02G34440
OMERI02G34470 OMERI02G34550 OMERI02G34630 OMERI02G34640 OMERI02G34670 OMERI02G34690 OMERI02G34730 OMERI02G34750 OMERI02G34800 OMERI02G34810 OMERI02G34830 OMERI02G34860 OMERI02G34900 OMERI02G34910 OMERI02G34920 OMERI02G34930 OMERI02G34940 OMERI02G34960 OMERI02G34970 OMERI02G34980 OMERI02G34990 OMERI02G35040 OMERI02G35050 OMERI02G35060 OMERI02G35070
OMERI02G35130 OMERI02G35140 OMERI02G35190 OMERI02G35210 OMERI02G35230 OMERI02G35240 OMERI02G35250 OMERI02G35290 OMERI02G35330 OMERI02G35340 OMERI02G35360 OMERI02G35370 OMERI02G35410 OMERI02G35420 OMERI02G35430 OMERI02G35460 OMERI02G35470 OMERI02G35480 OMERI02G35520 OMERI02G35550 OMERI02G35600 OMERI02G35660 OMERI02G35670 OMERI02G35680 OMERI02G35740
OMERI02G35750 OMERI02G35780 OMERI02G35790 OMERI02G35830 OMERI02G35840 OMERI02G35880 OMERI02G35890 OMERI02G35940 OMERI02G35970 OMERI02G35980 OMERI02G35990 OMERI02G36000 OMERI02G36010 OMERI02G36030 OMERI02G36070 OMERI02G36180 OMERI02G36200 OMERI02G36210 OMERI02G36220 OMERI02G36270 OMERI02G36290 OMERI02G36300 OMERI03G00030 OMERI03G00040 OMERI03G00050
OMERI03G00090 OMERI03G00120 OMERI03G00160 OMERI03G00300 OMERI03G00320 OMERI03G00330 OMERI03G00340 OMERI03G00380 OMERI03G00440 OMERI03G00520 OMERI03G00640 OMERI03G00650 OMERI03G00730 OMERI03G00750 OMERI03G00770 OMERI03G00780 OMERI03G00860 OMERI03G00870 OMERI03G00880 OMERI03G00900 OMERI03G00910 OMERI03G00920 OMERI03G00930 OMERI03G00940 OMERI03G00990
OMERI03G01010 OMERI03G01080 OMERI03G01120 OMERI03G01280 OMERI03G01290 OMERI03G01380 OMERI03G01410 OMERI03G01510 OMERI03G01520 OMERI03G01540 OMERI03G01590 OMERI03G01600 OMERI03G01690 OMERI03G01700 OMERI03G01840 OMERI03G01950 OMERI03G01990 OMERI03G02010 OMERI03G02070 OMERI03G02080 OMERI03G02190 OMERI03G02220 OMERI03G02240 OMERI03G02320 OMERI03G02380
OMERI03G02470 OMERI03G02490 OMERI03G02530 OMERI03G02570 OMERI03G02610 OMERI03G02630 OMERI03G02640 OMERI03G02650 OMERI03G02680 OMERI03G02820 OMERI03G02860 OMERI03G02880 OMERI03G02910 OMERI03G02960 OMERI03G03010 OMERI03G03030 OMERI03G03050 OMERI03G03080 OMERI03G03150 OMERI03G03160 OMERI03G03210 OMERI03G03250 OMERI03G03280 OMERI03G03320 OMERI03G03360
OMERI03G03370 OMERI03G03400 OMERI03G03410 OMERI03G03430 OMERI03G03520 OMERI03G03530 OMERI03G03540 OMERI03G03580 OMERI03G03600 OMERI03G03620 OMERI03G03700 OMERI03G03780 OMERI03G03800 OMERI03G03840 OMERI03G03890 OMERI03G03900 OMERI03G04070 OMERI03G04080 OMERI03G04100 OMERI03G04160 OMERI03G04190 OMERI03G04200 OMERI03G04210 OMERI03G04260 OMERI03G04300
OMERI03G04310 OMERI03G04370 OMERI03G04410 OMERI03G04490 OMERI03G04540 OMERI03G04570 OMERI03G04620 OMERI03G04630 OMERI03G04640 OMERI03G04650 OMERI03G04700 OMERI03G04710 OMERI03G04800 OMERI03G04840 OMERI03G04860 OMERI03G04900 OMERI03G04960 OMERI03G05000 OMERI03G05100 OMERI03G05110 OMERI03G05120 OMERI03G05140 OMERI03G05240 OMERI03G05250 OMERI03G05260
OMERI03G05280 OMERI03G05290 OMERI03G05310 OMERI03G05330 OMERI03G05360 OMERI03G05390 OMERI03G05450 OMERI03G05460 OMERI03G05470 OMERI03G05490 OMERI03G05550 OMERI03G05560 OMERI03G05600 OMERI03G05630 OMERI03G05640 OMERI03G05690 OMERI03G05700 OMERI03G05750 OMERI03G05770 OMERI03G05820 OMERI03G05840 OMERI03G05920 OMERI03G06070 OMERI03G06080 OMERI03G06100
OMERI03G06130 OMERI03G06160 OMERI03G06170 OMERI03G06220 OMERI03G06230 OMERI03G06270 OMERI03G06350 OMERI03G06360 OMERI03G06370 OMERI03G06410 OMERI03G06420 OMERI03G06460 OMERI03G06590 OMERI03G06680 OMERI03G06720 OMERI03G06750 OMERI03G06760 OMERI03G06800 OMERI03G06850 OMERI03G06860 OMERI03G06870 OMERI03G06950 OMERI03G06960 OMERI03G06970 OMERI03G07030
OMERI03G07080 OMERI03G07090 OMERI03G07120 OMERI03G07150 OMERI03G07200 OMERI03G07260 OMERI03G07290 OMERI03G07300 OMERI03G07310 OMERI03G07480 OMERI03G07590 OMERI03G07610 OMERI03G07620 OMERI03G07650 OMERI03G07690 OMERI03G07700 OMERI03G07730 OMERI03G07790 OMERI03G07860 OMERI03G08000 OMERI03G08010 OMERI03G08050 OMERI03G08070 OMERI03G08090 OMERI03G08110
OMERI03G08130 OMERI03G08180 OMERI03G08210 OMERI03G08220 OMERI03G08250 OMERI03G08260 OMERI03G08270 OMERI03G08340 OMERI03G08420 OMERI03G08430 OMERI03G08560 OMERI03G08570 OMERI03G08660 OMERI03G08820 OMERI03G08880 OMERI03G08890 OMERI03G08930 OMERI03G09090 OMERI03G09130 OMERI03G09160 OMERI03G09280 OMERI03G09290 OMERI03G09330 OMERI03G09360 OMERI03G09420
OMERI03G09450 OMERI03G09490 OMERI03G09550 OMERI03G09610 OMERI03G09620 OMERI03G09630 OMERI03G09640 OMERI03G09800 OMERI03G09810 OMERI03G09910 OMERI03G09940 OMERI03G09950 OMERI03G10010 OMERI03G10050 OMERI03G10070 OMERI03G10090 OMERI03G10150 OMERI03G10160 OMERI03G10170 OMERI03G10350 OMERI03G10430 OMERI03G10460 OMERI03G10470 OMERI03G10600 OMERI03G10630
OMERI03G10640 OMERI03G10660 OMERI03G10680 OMERI03G10740 OMERI03G10820 OMERI03G10890 OMERI03G10970 OMERI03G11000 OMERI03G11010 OMERI03G11160 OMERI03G11180 OMERI03G11200 OMERI03G11210 OMERI03G11230 OMERI03G11270 OMERI03G11300 OMERI03G11320 OMERI03G11360 OMERI03G11380 OMERI03G11400 OMERI03G11410 OMERI03G11540 OMERI03G11550 OMERI03G11580 OMERI03G11600
OMERI03G11640 OMERI03G11650 OMERI03G11660 OMERI03G11770 OMERI03G11780 OMERI03G11800 OMERI03G11830 OMERI03G11860 OMERI03G11880 OMERI03G11910 OMERI03G11920 OMERI03G11940 OMERI03G11970 OMERI03G11990 OMERI03G12020 OMERI03G12050 OMERI03G12080 OMERI03G12100 OMERI03G12120 OMERI03G12150 OMERI03G12220 OMERI03G12230 OMERI03G12380 OMERI03G12390 OMERI03G12440
OMERI03G12460 OMERI03G12500 OMERI03G12510 OMERI03G12590 OMERI03G12630 OMERI03G12760 OMERI03G12770 OMERI03G12800 OMERI03G12820 OMERI03G12880 OMERI03G12890 OMERI03G12910 OMERI03G12920 OMERI03G12940 OMERI03G12980 OMERI03G13000 OMERI03G13050 OMERI03G13060 OMERI03G13080 OMERI03G13090 OMERI03G13100 OMERI03G13110 OMERI03G13120 OMERI03G13140 OMERI03G13270
OMERI03G13360 OMERI03G13370 OMERI03G13380 OMERI03G13390 OMERI03G13450 OMERI03G13460 OMERI03G13470 OMERI03G13490 OMERI03G13510 OMERI03G13560 OMERI03G13590 OMERI03G13700 OMERI03G13730 OMERI03G13770 OMERI03G13810 OMERI03G13860 OMERI03G13940 OMERI03G13960 OMERI03G13990 OMERI03G14140 OMERI03G14160 OMERI03G14230 OMERI03G14280 OMERI03G14300 OMERI03G14320
OMERI03G14420 OMERI03G14430 OMERI03G14490 OMERI03G14500 OMERI03G14550 OMERI03G14610 OMERI03G14710 OMERI03G14750 OMERI03G14770 OMERI03G14810 OMERI03G14830 OMERI03G14900 OMERI03G14910 OMERI03G14990 OMERI03G15040 OMERI03G15070 OMERI03G15080 OMERI03G15100 OMERI03G15130 OMERI03G15140 OMERI03G15200 OMERI03G15230 OMERI03G15240 OMERI03G15250 OMERI03G15260
OMERI03G15360 OMERI03G15490 OMERI03G15530 OMERI03G15560 OMERI03G15630 OMERI03G15640 OMERI03G15650 OMERI03G15690 OMERI03G15730 OMERI03G15790 OMERI03G15820 OMERI03G15850 OMERI03G15870 OMERI03G15940 OMERI03G16010 OMERI03G16090 OMERI03G16130 OMERI03G16140 OMERI03G16180 OMERI03G16190 OMERI03G16220 OMERI03G16230 OMERI03G16250 OMERI03G16260 OMERI03G16280
OMERI03G16310 OMERI03G16500 OMERI03G16510 OMERI03G16570 OMERI03G16630 OMERI03G16650 OMERI03G16660 OMERI03G16670 OMERI03G16690 OMERI03G16700 OMERI03G16720 OMERI03G16810 OMERI03G16840 OMERI03G16870 OMERI03G16880 OMERI03G16890 OMERI03G16910 OMERI03G16920 OMERI03G16940 OMERI03G16970 OMERI03G16990 OMERI03G17070 OMERI03G17100 OMERI03G17110 OMERI03G17120
OMERI03G17150 OMERI03G17160 OMERI03G17170 OMERI03G17210 OMERI03G17290 OMERI03G17310 OMERI03G17360 OMERI03G17390 OMERI03G17400 OMERI03G17440 OMERI03G17460 OMERI03G17510 OMERI03G17530 OMERI03G17540 OMERI03G17570 OMERI03G17580 OMERI03G17650 OMERI03G17700 OMERI03G17720 OMERI03G17760 OMERI03G17770 OMERI03G17800 OMERI03G17820 OMERI03G17870 OMERI03G17930
OMERI03G17960 OMERI03G18000 OMERI03G18020 OMERI03G18030 OMERI03G18040 OMERI03G18050 OMERI03G18060 OMERI03G18080 OMERI03G18090 OMERI03G18100 OMERI03G18130 OMERI03G18140 OMERI03G18160 OMERI03G18240 OMERI03G18250 OMERI03G18260 OMERI03G18300 OMERI03G18350 OMERI03G18370 OMERI03G18380 OMERI03G18400 OMERI03G18500 OMERI03G18540 OMERI03G18570 OMERI03G18610
OMERI03G18630 OMERI03G18640 OMERI03G18650 OMERI03G18660 OMERI03G18670 OMERI03G18710 OMERI03G18740 OMERI03G18760 OMERI03G18820 OMERI03G18850 OMERI03G18860 OMERI03G18870 OMERI03G18890 OMERI03G18910 OMERI03G18990 OMERI03G19000 OMERI03G19040 OMERI03G19130 OMERI03G19170 OMERI03G19180 OMERI03G19190 OMERI03G19210 OMERI03G19220 OMERI03G19230 OMERI03G19280
OMERI03G19300 OMERI03G19310 OMERI03G19340 OMERI03G19350 OMERI03G19360 OMERI03G19400 OMERI03G19470 OMERI03G19480 OMERI03G19520 OMERI03G19560 OMERI03G19580 OMERI03G19600 OMERI03G19610 OMERI03G19630 OMERI03G19640 OMERI03G19650 OMERI03G19660 OMERI03G19680 OMERI03G19700 OMERI03G19750 OMERI03G19760 OMERI03G19790 OMERI03G19800 OMERI03G19860 OMERI03G19970
OMERI03G20090 OMERI03G20120 OMERI03G20130 OMERI03G20150 OMERI03G20170 OMERI03G20220 OMERI03G20250 OMERI03G20290 OMERI03G20310 OMERI03G20390 OMERI03G20400 OMERI03G20470 OMERI03G20550 OMERI03G20560 OMERI03G20850 OMERI03G20910 OMERI03G20940 OMERI03G21000 OMERI03G21010 OMERI03G21120 OMERI03G21210 OMERI03G21250 OMERI03G21460 OMERI03G21470 OMERI03G21510
OMERI03G21520 OMERI03G21560 OMERI03G21570 OMERI03G21720 OMERI03G21740 OMERI03G21750 OMERI03G21760 OMERI03G21800 OMERI03G21810 OMERI03G21920 OMERI03G21930 OMERI03G21940 OMERI03G21980 OMERI03G22070 OMERI03G22080 OMERI03G22100 OMERI03G22180 OMERI03G22190 OMERI03G22250 OMERI03G22270 OMERI03G22290 OMERI03G22340 OMERI03G22350 OMERI03G22370 OMERI03G22380
OMERI03G22390 OMERI03G22410 OMERI03G22460 OMERI03G22470 OMERI03G22500 OMERI03G22510 OMERI03G22520 OMERI03G22530 OMERI03G22540 OMERI03G22570 OMERI03G22690 OMERI03G22720 OMERI03G22740 OMERI03G22750 OMERI03G22760 OMERI03G22770 OMERI03G22780 OMERI03G22800 OMERI03G22820 OMERI03G22870 OMERI03G22900 OMERI03G22920 OMERI03G22950 OMERI03G22960 OMERI03G22980
OMERI03G23010 OMERI03G23040 OMERI03G23130 OMERI03G23150 OMERI03G23160 OMERI03G23190 OMERI03G23220 OMERI03G23350 OMERI03G23390 OMERI03G23460 OMERI03G23500 OMERI03G23540 OMERI03G23690 OMERI03G23700 OMERI03G23770 OMERI03G23790 OMERI03G23860 OMERI03G23930 OMERI03G23950 OMERI03G23960 OMERI03G23990 OMERI03G24110 OMERI03G24140 OMERI03G24170 OMERI03G24240
OMERI03G24270 OMERI03G24310 OMERI03G24320 OMERI03G24340 OMERI03G24350 OMERI03G24400 OMERI03G24410 OMERI03G24440 OMERI03G24510 OMERI03G24540 OMERI03G24550 OMERI03G24620 OMERI03G24640 OMERI03G24670 OMERI03G24710 OMERI03G24740 OMERI03G24860 OMERI03G24890 OMERI03G24950 OMERI03G24960 OMERI03G25020 OMERI03G25040 OMERI03G25050 OMERI03G25100 OMERI03G25130
OMERI03G25140 OMERI03G25240 OMERI03G25300 OMERI03G25350 OMERI03G25360 OMERI03G25390 OMERI03G25460 OMERI03G25470 OMERI03G25540 OMERI03G25550 OMERI03G25600 OMERI03G25610 OMERI03G25710 OMERI03G25720 OMERI03G25730 OMERI03G25740 OMERI03G25760 OMERI03G25780 OMERI03G25830 OMERI03G25860 OMERI03G25910 OMERI03G26050 OMERI03G26060 OMERI03G26070 OMERI03G26080
OMERI03G26120 OMERI03G26160 OMERI03G26170 OMERI03G26190 OMERI03G26200 OMERI03G26240 OMERI03G26250 OMERI03G26260 OMERI03G26330 OMERI03G26350 OMERI03G26370 OMERI03G26490 OMERI03G26500 OMERI03G26530 OMERI03G26550 OMERI03G26610 OMERI03G26630 OMERI03G26650 OMERI03G26670 OMERI03G26700 OMERI03G26750 OMERI03G26760 OMERI03G26890 OMERI03G26930 OMERI03G26950
OMERI03G27010 OMERI03G27020 OMERI03G27060 OMERI03G27080 OMERI03G27130 OMERI03G27150 OMERI03G27160 OMERI03G27170 OMERI03G27190 OMERI03G27210 OMERI03G27270 OMERI03G27280 OMERI03G27290 OMERI03G27300 OMERI03G27370 OMERI03G27410 OMERI03G27420 OMERI03G27430 OMERI03G27470 OMERI03G27480 OMERI03G27530 OMERI03G27550 OMERI03G27580 OMERI03G27650 OMERI03G27700
OMERI03G27710 OMERI03G27750 OMERI03G27780 OMERI03G27790 OMERI03G27850 OMERI03G27910 OMERI03G27970 OMERI03G27980 OMERI03G28100 OMERI03G28140 OMERI03G28180 OMERI03G28230 OMERI03G28260 OMERI03G28270 OMERI03G28290 OMERI03G28300 OMERI03G28330 OMERI03G28340 OMERI03G28370 OMERI03G28400 OMERI03G28420 OMERI03G28440 OMERI03G28460 OMERI03G28490 OMERI03G28500
OMERI03G28520 OMERI03G28530 OMERI03G28590 OMERI03G28640 OMERI03G28650 OMERI03G28660 OMERI03G28720 OMERI03G28870 OMERI03G28900 OMERI03G28920 OMERI03G28950 OMERI03G28970 OMERI03G28980 OMERI03G28990 OMERI03G29000 OMERI03G29040 OMERI03G29050 OMERI03G29080 OMERI03G29090 OMERI03G29100 OMERI03G29110 OMERI03G29120 OMERI03G29200 OMERI03G29220 OMERI03G29250
OMERI03G29270 OMERI03G29290 OMERI03G29330 OMERI03G29410 OMERI03G29420 OMERI03G29430 OMERI03G29510 OMERI03G29520 OMERI03G29550 OMERI03G29570 OMERI03G29580 OMERI03G29620 OMERI03G29660 OMERI03G29720 OMERI03G29730 OMERI03G29770 OMERI03G29810 OMERI03G29830 OMERI03G29850 OMERI03G29890 OMERI03G29960 OMERI03G29970 OMERI03G30100 OMERI03G30140 OMERI03G30160
OMERI03G30180 OMERI03G30190 OMERI03G30220 OMERI03G30230 OMERI03G30240 OMERI03G30280 OMERI03G30290 OMERI03G30300 OMERI03G30380 OMERI03G30480 OMERI03G30520 OMERI03G30540 OMERI03G30550 OMERI03G30560 OMERI03G30570 OMERI03G30580 OMERI03G30600 OMERI03G30650 OMERI03G30660 OMERI03G30700 OMERI03G30710 OMERI03G30740 OMERI03G30820 OMERI03G30850 OMERI03G30880
OMERI03G30950 OMERI03G30960 OMERI03G30980 OMERI03G31000 OMERI03G31030 OMERI03G31070 OMERI03G31140 OMERI03G31180 OMERI03G31190 OMERI03G31210 OMERI03G31220 OMERI03G31250 OMERI03G31310 OMERI03G31350 OMERI03G31360 OMERI03G31370 OMERI03G31380 OMERI03G31420 OMERI03G31430 OMERI03G31440 OMERI03G31450 OMERI03G31470 OMERI03G31510 OMERI03G31550 OMERI03G31560
OMERI03G31580 OMERI03G31610 OMERI03G31640 OMERI03G31660 OMERI03G31710 OMERI03G31720 OMERI03G31760 OMERI03G31780 OMERI03G31810 OMERI03G31820 OMERI03G31890 OMERI03G31900 OMERI03G31940 OMERI03G31990 OMERI03G32150 OMERI03G32170 OMERI03G32180 OMERI03G32190 OMERI03G32250 OMERI03G32350 OMERI03G32410 OMERI03G32420 OMERI03G32560 OMERI03G32600 OMERI03G32660
OMERI03G32690 OMERI03G32740 OMERI03G32770 OMERI03G32800 OMERI03G32850 OMERI03G32900 OMERI03G32910 OMERI03G32930 OMERI03G32950 OMERI03G32990 OMERI03G33010 OMERI03G33040 OMERI03G33100 OMERI03G33110 OMERI03G33170 OMERI03G33180 OMERI03G33190 OMERI03G33270 OMERI03G33280 OMERI03G33360 OMERI03G33370 OMERI03G33400 OMERI03G33430 OMERI03G33460 OMERI03G33470
OMERI03G33500 OMERI03G33520 OMERI03G33560 OMERI03G33600 OMERI03G33610 OMERI03G33650 OMERI03G33680 OMERI03G33690 OMERI03G33750 OMERI03G33760 OMERI03G33770 OMERI03G33790 OMERI03G33810 OMERI03G33830 OMERI03G33840 OMERI03G33850 OMERI03G33860 OMERI03G33870 OMERI03G33880 OMERI03G33930 OMERI03G33940 OMERI03G33960 OMERI03G33980 OMERI03G34010 OMERI03G34030
OMERI03G34050 OMERI03G34080 OMERI03G34130 OMERI03G34140 OMERI03G34150 OMERI03G34160 OMERI03G34200 OMERI03G34210 OMERI03G34260 OMERI03G34330 OMERI03G34340 OMERI03G34390 OMERI03G34400 OMERI03G34460 OMERI03G34470 OMERI03G34520 OMERI03G34560 OMERI03G34610 OMERI03G34630 OMERI03G34640 OMERI03G34700 OMERI03G34720 OMERI03G34780 OMERI03G34790 OMERI03G34890
OMERI03G34900 OMERI03G34940 OMERI03G34960 OMERI03G34970 OMERI03G34980 OMERI03G35000 OMERI03G35010 OMERI03G35040 OMERI03G35060 OMERI03G35070 OMERI03G35080 OMERI03G35130 OMERI03G35140 OMERI03G35150 OMERI03G35210 OMERI03G35220 OMERI03G35250 OMERI03G35260 OMERI03G35270 OMERI03G35280 OMERI03G35340 OMERI03G35360 OMERI03G35370 OMERI03G35390 OMERI03G35430
OMERI03G35500 OMERI03G35550 OMERI03G35560 OMERI03G35600 OMERI03G35660 OMERI03G35670 OMERI03G35680 OMERI03G35700 OMERI03G35760 OMERI03G35780 OMERI03G35810 OMERI03G35860 OMERI03G35870 OMERI03G35900 OMERI03G35920 OMERI03G35940 OMERI03G36020 OMERI03G36030 OMERI03G36140 OMERI03G36200 OMERI03G36210 OMERI03G36270 OMERI03G36280 OMERI03G36380 OMERI03G36390
OMERI03G36450 OMERI03G36530 OMERI03G36550 OMERI03G36560 OMERI03G36800 OMERI03G36850 OMERI03G36870 OMERI03G36890 OMERI03G36900 OMERI03G36960 OMERI03G36970 OMERI03G36980 OMERI03G36990 OMERI03G37010 OMERI03G37020 OMERI03G37030 OMERI03G37110 OMERI03G37160 OMERI03G37180 OMERI03G37210 OMERI03G37240 OMERI03G37250 OMERI03G37270 OMERI03G37340 OMERI03G37350
OMERI03G37360 OMERI03G37370 OMERI03G37380 OMERI03G37450 OMERI03G37480 OMERI03G37510 OMERI03G37520 OMERI03G37530 OMERI03G37540 OMERI03G37570 OMERI03G37580 OMERI03G37590 OMERI03G37620 OMERI03G37640 OMERI03G37670 OMERI03G37690 OMERI03G37750 OMERI03G37810 OMERI03G37820 OMERI03G37830 OMERI03G37850 OMERI03G37870 OMERI03G37880 OMERI03G37890 OMERI03G37900
OMERI03G37920 OMERI03G38010 OMERI03G38040 OMERI03G38050 OMERI03G38130 OMERI03G38140 OMERI03G38150 OMERI03G38200 OMERI03G38210 OMERI04G00010 OMERI04G00020 OMERI04G00040 OMERI04G00090 OMERI04G00140 OMERI04G00160 OMERI04G00220 OMERI04G00270 OMERI04G00280 OMERI04G00310 OMERI04G00330 OMERI04G00410 OMERI04G00420 OMERI04G00460 OMERI04G00470 OMERI04G00480
OMERI04G00500 OMERI04G00550 OMERI04G00620 OMERI04G00640 OMERI04G00710 OMERI04G00750 OMERI04G00830 OMERI04G00850 OMERI04G00900 OMERI04G00960 OMERI04G01040 OMERI04G01050 OMERI04G01120 OMERI04G01150 OMERI04G01190 OMERI04G01250 OMERI04G01290 OMERI04G01300 OMERI04G01330 OMERI04G01400 OMERI04G01410 OMERI04G01430 OMERI04G01520 OMERI04G01550 OMERI04G01590
OMERI04G01620 OMERI04G01720 OMERI04G01780 OMERI04G01790 OMERI04G02090 OMERI04G02110 OMERI04G02130 OMERI04G02140 OMERI04G02150 OMERI04G02190 OMERI04G02230 OMERI04G02270 OMERI04G02290 OMERI04G02340 OMERI04G02350 OMERI04G02370 OMERI04G02390 OMERI04G02440 OMERI04G02480 OMERI04G02500 OMERI04G02510 OMERI04G02580 OMERI04G02620 OMERI04G02690 OMERI04G02700
OMERI04G02740 OMERI04G02770 OMERI04G02780 OMERI04G02810 OMERI04G02850 OMERI04G02860 OMERI04G02930 OMERI04G02940 OMERI04G02980 OMERI04G03040 OMERI04G03060 OMERI04G03150 OMERI04G03180 OMERI04G03240 OMERI04G03250 OMERI04G03330 OMERI04G03390 OMERI04G03410 OMERI04G03420 OMERI04G03450 OMERI04G03530 OMERI04G03560 OMERI04G03570 OMERI04G03610 OMERI04G03620
OMERI04G03640 OMERI04G03650 OMERI04G03730 OMERI04G03850 OMERI04G03930 OMERI04G03960 OMERI04G04020 OMERI04G04030 OMERI04G04120 OMERI04G04170 OMERI04G04240 OMERI04G04250 OMERI04G04360 OMERI04G04380 OMERI04G04420 OMERI04G04580 OMERI04G04600 OMERI04G04620 OMERI04G04730 OMERI04G04840 OMERI04G04900 OMERI04G04910 OMERI04G04920 OMERI04G04960 OMERI04G04990
OMERI04G05100 OMERI04G05190 OMERI04G05260 OMERI04G05320 OMERI04G05330 OMERI04G05400 OMERI04G05450 OMERI04G05490 OMERI04G05500 OMERI04G05510 OMERI04G05560 OMERI04G05580 OMERI04G05590 OMERI04G05630 OMERI04G05680 OMERI04G05730 OMERI04G05740 OMERI04G05780 OMERI04G05800 OMERI04G05840 OMERI04G05850 OMERI04G06020 OMERI04G06030 OMERI04G06140 OMERI04G06220
OMERI04G06230 OMERI04G06240 OMERI04G06290 OMERI04G06300 OMERI04G06550 OMERI04G06650 OMERI04G06700 OMERI04G06710 OMERI04G06870 OMERI04G06970 OMERI04G07010 OMERI04G07090 OMERI04G07120 OMERI04G07130 OMERI04G07140 OMERI04G07170 OMERI04G07180 OMERI04G07190 OMERI04G07220 OMERI04G07280 OMERI04G07290 OMERI04G07310 OMERI04G07320 OMERI04G07370 OMERI04G07420
OMERI04G07440 OMERI04G07490 OMERI04G07500 OMERI04G07580 OMERI04G07640 OMERI04G07680 OMERI04G07690 OMERI04G07700 OMERI04G07710 OMERI04G07720 OMERI04G07790 OMERI04G07820 OMERI04G07840 OMERI04G07850 OMERI04G07860 OMERI04G07870 OMERI04G07910 OMERI04G07920 OMERI04G07960 OMERI04G07970 OMERI04G07980 OMERI04G07990 OMERI04G08050 OMERI04G08100 OMERI04G08130
OMERI04G08340 OMERI04G08360 OMERI04G08510 OMERI04G08520 OMERI04G08620 OMERI04G08770 OMERI04G08830 OMERI04G08900 OMERI04G08910 OMERI04G08920 OMERI04G08940 OMERI04G08960 OMERI04G09130 OMERI04G09150 OMERI04G09180 OMERI04G09210 OMERI04G09230 OMERI04G09260 OMERI04G09270 OMERI04G09290 OMERI04G09300 OMERI04G09340 OMERI04G09390 OMERI04G09420 OMERI04G09450
OMERI04G09470 OMERI04G09490 OMERI04G09510 OMERI04G09580 OMERI04G09600 OMERI04G09620 OMERI04G09670 OMERI04G09680 OMERI04G09690 OMERI04G09700 OMERI04G09760 OMERI04G09770 OMERI04G09780 OMERI04G09810 OMERI04G09840 OMERI04G09850 OMERI04G09900 OMERI04G09940 OMERI04G10030 OMERI04G10040 OMERI04G10050 OMERI04G10060 OMERI04G10070 OMERI04G10080 OMERI04G10090
OMERI04G10140 OMERI04G10170 OMERI04G10200 OMERI04G10260 OMERI04G10310 OMERI04G10370 OMERI04G10420 OMERI04G10490 OMERI04G10530 OMERI04G10540 OMERI04G10580 OMERI04G10620 OMERI04G10630 OMERI04G10660 OMERI04G10680 OMERI04G10690 OMERI04G10710 OMERI04G10750 OMERI04G10810 OMERI04G10820 OMERI04G10830 OMERI04G10920 OMERI04G10930 OMERI04G10970 OMERI04G11040
OMERI04G11050 OMERI04G11060 OMERI04G11070 OMERI04G11140 OMERI04G11170 OMERI04G11200 OMERI04G11230 OMERI04G11250 OMERI04G11280 OMERI04G11410 OMERI04G11460 OMERI04G11470 OMERI04G11560 OMERI04G11570 OMERI04G11590 OMERI04G11730 OMERI04G11760 OMERI04G11780 OMERI04G11790 OMERI04G11810 OMERI04G11830 OMERI04G11860 OMERI04G11880 OMERI04G11910 OMERI04G11940
OMERI04G11950 OMERI04G11970 OMERI04G11990 OMERI04G12000 OMERI04G12010 OMERI04G12020 OMERI04G12040 OMERI04G12060 OMERI04G12140 OMERI04G12240 OMERI04G12270 OMERI04G12300 OMERI04G12320 OMERI04G12330 OMERI04G12350 OMERI04G12360 OMERI04G12370 OMERI04G12390 OMERI04G12440 OMERI04G12460 OMERI04G12470 OMERI04G12520 OMERI04G12530 OMERI04G12570 OMERI04G12680
OMERI04G12720 OMERI04G12770 OMERI04G12780 OMERI04G12800 OMERI04G12890 OMERI04G12900 OMERI04G12960 OMERI04G13020 OMERI04G13170 OMERI04G13190 OMERI04G13210 OMERI04G13300 OMERI04G13330 OMERI04G13350 OMERI04G13410 OMERI04G13510 OMERI04G13540 OMERI04G13550 OMERI04G13600 OMERI04G13610 OMERI04G13680 OMERI04G13690 OMERI04G13740 OMERI04G13780 OMERI04G13860
OMERI04G13870 OMERI04G13990 OMERI04G14070 OMERI04G14090 OMERI04G14110 OMERI04G14120 OMERI04G14150 OMERI04G14170 OMERI04G14210 OMERI04G14330 OMERI04G14340 OMERI04G14350 OMERI04G14380 OMERI04G14390 OMERI04G14400 OMERI04G14410 OMERI04G14440 OMERI04G14480 OMERI04G14500 OMERI04G14510 OMERI04G14570 OMERI04G14660 OMERI04G14730 OMERI04G14740 OMERI04G14830
OMERI04G14860 OMERI04G14870 OMERI04G14970 OMERI04G14980 OMERI04G15000 OMERI04G15070 OMERI04G15090 OMERI04G15110 OMERI04G15170 OMERI04G15200 OMERI04G15220 OMERI04G15260 OMERI04G15280 OMERI04G15340 OMERI04G15350 OMERI04G15380 OMERI04G15410 OMERI04G15430 OMERI04G15450 OMERI04G15460 OMERI04G15480 OMERI04G15500 OMERI04G15530 OMERI04G15540 OMERI04G15610
OMERI04G15630 OMERI04G15640 OMERI04G15650 OMERI04G15660 OMERI04G15690 OMERI04G15720 OMERI04G15740 OMERI04G15770 OMERI04G15780 OMERI04G15790 OMERI04G15820 OMERI04G15850 OMERI04G15920 OMERI04G16060 OMERI04G16070 OMERI04G16080 OMERI04G16090 OMERI04G16100 OMERI04G16140 OMERI04G16160 OMERI04G16190 OMERI04G16210 OMERI04G16230 OMERI04G16250 OMERI04G16280
OMERI04G16310 OMERI04G16400 OMERI04G16410 OMERI04G16420 OMERI04G16530 OMERI04G16540 OMERI04G16560 OMERI04G16600 OMERI04G16670 OMERI04G16740 OMERI04G16750 OMERI04G16790 OMERI04G16830 OMERI04G16940 OMERI04G16990 OMERI04G17020 OMERI04G17060 OMERI04G17090 OMERI04G17100 OMERI04G17110 OMERI04G17170 OMERI04G17240 OMERI04G17360 OMERI04G17390 OMERI04G17400
OMERI04G17490 OMERI04G17530 OMERI04G17610 OMERI04G17620 OMERI04G17630 OMERI04G17670 OMERI04G17680 OMERI04G17690 OMERI04G17740 OMERI04G17800 OMERI04G17830 OMERI04G17870 OMERI04G17910 OMERI04G17970 OMERI04G18060 OMERI04G18080 OMERI04G18140 OMERI04G18190 OMERI04G18270 OMERI04G18340 OMERI04G18390 OMERI04G18430 OMERI04G18470 OMERI04G18530 OMERI04G18570
OMERI04G18580 OMERI04G18690 OMERI04G18760 OMERI04G18800 OMERI04G18830 OMERI04G18870 OMERI04G18880 OMERI04G19020 OMERI04G19050 OMERI04G19150 OMERI04G19220 OMERI04G19330 OMERI04G19340 OMERI04G19360 OMERI04G19390 OMERI04G19440 OMERI04G19450 OMERI04G19460 OMERI04G19500 OMERI04G19510 OMERI04G19550 OMERI04G19570 OMERI04G19630 OMERI04G19660 OMERI04G19740
OMERI04G19750 OMERI04G19770 OMERI04G19880 OMERI04G19890 OMERI04G20000 OMERI04G20060 OMERI04G20120 OMERI04G20170 OMERI04G20230 OMERI04G20240 OMERI04G20250 OMERI04G20300 OMERI04G20310 OMERI04G20330 OMERI04G20360 OMERI04G20370 OMERI04G20450 OMERI04G20480 OMERI04G20490 OMERI04G20580 OMERI04G20640 OMERI04G20710 OMERI04G20730 OMERI04G20790 OMERI04G20800
OMERI04G20810 OMERI04G20960 OMERI04G21010 OMERI04G21020 OMERI04G21040 OMERI04G21050 OMERI04G21070 OMERI04G21130 OMERI04G21170 OMERI04G21190 OMERI04G21200 OMERI04G21230 OMERI04G21380 OMERI04G21410 OMERI04G21460 OMERI04G21480 OMERI04G21500 OMERI04G21510 OMERI04G21520 OMERI04G21540 OMERI04G21560 OMERI04G21580 OMERI04G21590 OMERI04G21620 OMERI04G21630
OMERI04G21660 OMERI04G21670 OMERI04G21690 OMERI04G21710 OMERI04G21730 OMERI04G21740 OMERI04G21760 OMERI04G21790 OMERI04G21820 OMERI04G21880 OMERI04G21950 OMERI04G22000 OMERI04G22010 OMERI04G22020 OMERI04G22110 OMERI04G22120 OMERI04G22130 OMERI04G22170 OMERI04G22240 OMERI04G22290 OMERI04G22380 OMERI04G22490 OMERI04G22550 OMERI04G22570 OMERI04G22610
OMERI04G22620 OMERI04G22640 OMERI04G22650 OMERI04G22700 OMERI04G22720 OMERI04G22870 OMERI04G22890 OMERI04G22920 OMERI04G22930 OMERI04G22940 OMERI04G23020 OMERI04G23030 OMERI04G23060 OMERI04G23160 OMERI04G23240 OMERI04G23260 OMERI04G23280 OMERI04G23290 OMERI04G23340 OMERI04G23460 OMERI04G23520 OMERI04G23530 OMERI04G23550 OMERI04G23600 OMERI04G23630
OMERI04G23660 OMERI04G23670 OMERI04G23770 OMERI04G23790 OMERI04G23800 OMERI04G23830 OMERI04G23870 OMERI04G23910 OMERI04G23950 OMERI04G24040 OMERI04G24070 OMERI04G24100 OMERI04G24130 OMERI04G24220 OMERI04G24320 OMERI04G24440 OMERI04G24470 OMERI04G24480 OMERI04G24550 OMERI04G24560 OMERI04G24670 OMERI04G24700 OMERI04G24710 OMERI04G24730 OMERI04G24750
OMERI04G24760 OMERI04G24770 OMERI04G24780 OMERI04G24850 OMERI04G24890 OMERI04G24910 OMERI04G24940 OMERI04G24950 OMERI04G25040 OMERI04G25050 OMERI04G25150 OMERI04G25240 OMERI04G25270 OMERI04G25290 OMERI04G25310 OMERI04G25340 OMERI04G25360 OMERI04G25380 OMERI04G25430 OMERI04G25480 OMERI04G25490 OMERI04G25640 OMERI04G25760 OMERI04G25950 OMERI04G25970
OMERI04G26030 OMERI04G26080 OMERI04G26130 OMERI04G26160 OMERI04G26210 OMERI04G26230 OMERI05G00020 OMERI05G00030 OMERI05G00070 OMERI05G00100 OMERI05G00130 OMERI05G00220 OMERI05G00350 OMERI05G00390 OMERI05G00400 OMERI05G00420 OMERI05G00430 OMERI05G00460 OMERI05G00490 OMERI05G00500 OMERI05G00540 OMERI05G00590 OMERI05G00640 OMERI05G00710 OMERI05G00790
OMERI05G00800 OMERI05G00810 OMERI05G00820 OMERI05G00830 OMERI05G00890 OMERI05G00920 OMERI05G00960 OMERI05G00980 OMERI05G01000 OMERI05G01020 OMERI05G01060 OMERI05G01170 OMERI05G01200 OMERI05G01260 OMERI05G01270 OMERI05G01280 OMERI05G01300 OMERI05G01320 OMERI05G01350 OMERI05G01360 OMERI05G01370 OMERI05G01480 OMERI05G01490 OMERI05G01500 OMERI05G01540
OMERI05G01610 OMERI05G01630 OMERI05G01640 OMERI05G01680 OMERI05G01730 OMERI05G01740 OMERI05G01770 OMERI05G01780 OMERI05G01800 OMERI05G01880 OMERI05G01900 OMERI05G01940 OMERI05G01950 OMERI05G01980 OMERI05G02020 OMERI05G02040 OMERI05G02050 OMERI05G02080 OMERI05G02170 OMERI05G02230 OMERI05G02280 OMERI05G02310 OMERI05G02340 OMERI05G02430 OMERI05G02510
OMERI05G02580 OMERI05G02640 OMERI05G02660 OMERI05G02740 OMERI05G02750 OMERI05G02800 OMERI05G02870 OMERI05G02900 OMERI05G02920 OMERI05G02990 OMERI05G03000 OMERI05G03010 OMERI05G03020 OMERI05G03070 OMERI05G03080 OMERI05G03150 OMERI05G03160 OMERI05G03180 OMERI05G03190 OMERI05G03200 OMERI05G03220 OMERI05G03230 OMERI05G03240 OMERI05G03290 OMERI05G03320
OMERI05G03350 OMERI05G03360 OMERI05G03380 OMERI05G03420 OMERI05G03430 OMERI05G03480 OMERI05G03520 OMERI05G03550 OMERI05G03570 OMERI05G03590 OMERI05G03620 OMERI05G03650 OMERI05G03670 OMERI05G03680 OMERI05G03730 OMERI05G03790 OMERI05G03860 OMERI05G03900 OMERI05G03910 OMERI05G03920 OMERI05G03930 OMERI05G03980 OMERI05G03990 OMERI05G04020 OMERI05G04050
OMERI05G04090 OMERI05G04220 OMERI05G04230 OMERI05G04380 OMERI05G04400 OMERI05G04420 OMERI05G04510 OMERI05G04520 OMERI05G04650 OMERI05G04660 OMERI05G04710 OMERI05G04740 OMERI05G04750 OMERI05G04780 OMERI05G04830 OMERI05G04840 OMERI05G04870 OMERI05G04880 OMERI05G04890 OMERI05G04900 OMERI05G04950 OMERI05G05010 OMERI05G05030 OMERI05G05080 OMERI05G05090
OMERI05G05100 OMERI05G05120 OMERI05G05170 OMERI05G05180 OMERI05G05280 OMERI05G05360 OMERI05G05380 OMERI05G05390 OMERI05G05430 OMERI05G05440 OMERI05G05460 OMERI05G05470 OMERI05G05480 OMERI05G05500 OMERI05G05510 OMERI05G05570 OMERI05G05630 OMERI05G05680 OMERI05G05760 OMERI05G05820 OMERI05G05830 OMERI05G05860 OMERI05G05880 OMERI05G05950 OMERI05G06020
OMERI05G06030 OMERI05G06060 OMERI05G06120 OMERI05G06130 OMERI05G06140 OMERI05G06150 OMERI05G06160 OMERI05G06230 OMERI05G06240 OMERI05G06370 OMERI05G06380 OMERI05G06440 OMERI05G06450 OMERI05G06490 OMERI05G06650 OMERI05G06660 OMERI05G06700 OMERI05G06710 OMERI05G06720 OMERI05G06770 OMERI05G06820 OMERI05G06890 OMERI05G06900 OMERI05G06940 OMERI05G06950
OMERI05G06970 OMERI05G06980 OMERI05G07020 OMERI05G07070 OMERI05G07120 OMERI05G07130 OMERI05G07140 OMERI05G07210 OMERI05G07260 OMERI05G07300 OMERI05G07310 OMERI05G07330 OMERI05G07340 OMERI05G07420 OMERI05G07470 OMERI05G07490 OMERI05G07500 OMERI05G07600 OMERI05G07670 OMERI05G07720 OMERI05G07740 OMERI05G07770 OMERI05G07820 OMERI05G07870 OMERI05G07910
OMERI05G07940 OMERI05G08090 OMERI05G08120 OMERI05G08130 OMERI05G08150 OMERI05G08220 OMERI05G08290 OMERI05G08300 OMERI05G08310 OMERI05G08380 OMERI05G08440 OMERI05G08460 OMERI05G08720 OMERI05G08770 OMERI05G08860 OMERI05G08890 OMERI05G08910 OMERI05G08920 OMERI05G09030 OMERI05G09040 OMERI05G09050 OMERI05G09110 OMERI05G09150 OMERI05G09170 OMERI05G09200
OMERI05G09290 OMERI05G09300 OMERI05G09340 OMERI05G09350 OMERI05G09390 OMERI05G09410 OMERI05G09440 OMERI05G09480 OMERI05G09530 OMERI05G09590 OMERI05G09640 OMERI05G09760 OMERI05G09850 OMERI05G09860 OMERI05G09870 OMERI05G09900 OMERI05G09940 OMERI05G10000 OMERI05G10020 OMERI05G10150 OMERI05G10240 OMERI05G10250 OMERI05G10290 OMERI05G10330 OMERI05G10340
OMERI05G10370 OMERI05G10450 OMERI05G10490 OMERI05G10550 OMERI05G10580 OMERI05G10610 OMERI05G10640 OMERI05G10710 OMERI05G10820 OMERI05G10830 OMERI05G10940 OMERI05G10970 OMERI05G11000 OMERI05G11010 OMERI05G11060 OMERI05G11110 OMERI05G11170 OMERI05G11180 OMERI05G11210 OMERI05G11220 OMERI05G11230 OMERI05G11250 OMERI05G11330 OMERI05G11350 OMERI05G11360
OMERI05G11380 OMERI05G11470 OMERI05G11510 OMERI05G11520 OMERI05G11540 OMERI05G11570 OMERI05G11600 OMERI05G11620 OMERI05G11700 OMERI05G11720 OMERI05G11730 OMERI05G11740 OMERI05G11760 OMERI05G11810 OMERI05G11820 OMERI05G11840 OMERI05G11860 OMERI05G11940 OMERI05G11980 OMERI05G11990 OMERI05G12000 OMERI05G12050 OMERI05G12070 OMERI05G12080 OMERI05G12100
